AGORA2 Catenibacterium mitsuokai ERR1022284: Phenylalanine metabolism
Organism: Catenibacterium mitsuokai ERR1022284
10 reactions and 24 genes.

1. 3-deoxy-D-arabino-heptulosonate 7-phosphate synthetase (DDPA), EC 4.1.2.15
   D-Erythrose 4-phosphate + H2O + Phosphoenolpyruvate => 2-Dehydro-3-deoxy-D-arabino-heptonate 7-phosphate + phosphate  (cytosol)
   Genes: unknown genes and (ERR1022284.contigs.RAST.CDS.848 or ERR1022284.contigs.RAST.CDS.4943 or ERR1022284.contigs.RAST.CDS.2848 or ERR1022284.contigs.RAST.CDS.3177)
   MetaNetX MNXR1486

2. 3-dehydroquinate synthase (DHQS), EC 4.2.3.4
   2-Dehydro-3-deoxy-D-arabino-heptonate 7-phosphate => 3-Dehydroquinate + phosphate  (cytosol)
   Genes: ERR1022284.contigs.RAST.CDS.849 or ERR1022284.contigs.RAST.CDS.4254
   MetaNetX MNXR1594

3. 3-dehydroquinate dehydratase, irreversible (DHQTi), EC 4.2.1.10
   3-Dehydroquinate => 3-Dehydroshikimate + H2O  (cytosol)
   Genes: ERR1022284.contigs.RAST.CDS.68 or ERR1022284.contigs.RAST.CDS.6166
   MetaNetX MNXR55233

4. shikimate dehydrogenase (SHK3Dr), EC 1.1.1.25
   3-Dehydroshikimate + H+ + NADPH <=> NADP+ + Shikimate  (cytosol)
   Genes: ERR1022284.contigs.RAST.CDS.3390 or ERR1022284.contigs.RAST.CDS.776
   MetaNetX MNXR55917

5. shikimate kinase (SHKK), EC 2.7.1.71
   ATP + Shikimate => ADP + H+ + Shikimate 5-phosphate  (cytosol)
   Genes: ERR1022284.contigs.RAST.CDS.853 or ERR1022284.contigs.RAST.CDS.5869
   MetaNetX MNXR4842

6. 3-phosphoshikimate 1-carboxyvinyltransferase (PSCVT), EC 2.5.1.19
   Phosphoenolpyruvate + Shikimate 5-phosphate <=> 5-O-(1-Carboxyvinyl)-3-phosphoshikimate + phosphate  (cytosol)
   Genes: ERR1022284.contigs.RAST.CDS.4220 or ERR1022284.contigs.RAST.CDS.850
   MetaNetX MNXR4464

7. chorismate synthase (CHORS), EC 4.2.3.5
   5-O-(1-Carboxyvinyl)-3-phosphoshikimate => chorismate + phosphate  (cytosol)
   Genes: ERR1022284.contigs.RAST.CDS.5488 or ERR1022284.contigs.RAST.CDS.851
   MetaNetX MNXR1160

8. L-arogenate:2-oxoglutarate aminotransferase (LARGNAT), EC 2.6.1.57
   L-Arogenate + Oxaloacetate <=> L-aspartate + Prephenate  (cytosol)
   Genes: (ERR1022284.contigs.RAST.CDS.1714 or ERR1022284.contigs.RAST.CDS.2849) or ERR1022284.contigs.RAST.CDS.5840
   MetaNetX MNXR8691

9. prephenate dehydratase (PPNDH), EC 4.2.1.51
   H+ + Prephenate => CO2 + H2O + keto-phenylpyruvate  (cytosol)
   Genes: ERR1022284.contigs.RAST.CDS.2850 or ERR1022284.contigs.RAST.CDS.852
   MetaNetX MNXR4404

10. Phenylalanine Transaminase (PHETA1), EC 2.6.1.1, 2.6.1.42, 2.6.1.5, 2.6.1.57, 2.6.1.58, 2.6.1.9
   2-Oxoglutarate + L-phenylalanine <=> L-glutamate + keto-phenylpyruvate  (cytosol)
   Genes: (ERR1022284.contigs.RAST.CDS.2849 or ERR1022284.contigs.RAST.CDS.1714) or ((ERR1022284.contigs.RAST.CDS.3698 or ERR1022284.contigs.RAST.CDS.1968 or ERR1022284.contigs.RAST.CDS.5318) and ERR1022284.contigs.RAST.CDS.5840)
   Rhea 25155; KEGG R00694; MetaNetX MNXR102631